phytyl diphosphate biosynthesis in Corynebacterium lowii
Subsystem of 1544413.3 (emmamglass/ProbioticsAndWomensHealth), a genome-scale metabolic model of Corynebacterium lowii. It holds 3 reactions and 1 gene.
The model file names no subsystems; reactions are grouped by the subsystem or pathway that their identifiers have in BiGG, VMH, KEGG or MetaCyc, so a group may be only a fragment of its pathway.
Identifiers like bvr:BVIR_564 are KEGG genes, often of other species, which seem to stand in for this genome's matching genes.

1. RXN-7658 (rxn24354_c), EC 1.3.1.-
   NADPH + H+ + Geranylgeranyl diphosphate <-> Dihydrogeranylgeranyl diphosphate + NADP  (cytosol)
   Genes: bvr:BVIR_564

2. RXN-7659 (rxn24355_c), EC 1.3.1.-
   NADPH + H+ + Dihydrogeranylgeranyl diphosphate <-> NADP + Tetrahydrogeranylgeranyl diphosphate  (cytosol)
   Genes: bvr:BVIR_564

3. RXN-7660 (rxn24356_c), EC 1.3.1.-
   Tetrahydrogeranylgeranyl diphosphate + NADPH + H+ <-> NADP + Phytyl diphosphate  (cytosol)
   Genes: bvr:BVIR_564